Pentose phosphate pathway in Anoxybacter fermentans DY22613

Genome GCF_003991135.1 (Clostridia); 3 of 8 orthologous groups present.

- Rpe, Ribulose-5-phosphate 3-epimerase (COG0036; EC 5.1.3.1): BBF96_RS05890 (WP_127016290.1, 221 aa)
- RpiB, Ribose 5-phosphate isomerase B (COG0698; EC 5.3.1.6): BBF96_RS02160 (WP_236777863.1, 151 aa), BBF96_RS11865 (WP_127017357.1, 150 aa)
- TalB, Transaldolase (COG0176; EC 2.2.1.2): BBF96_RS14365 (WP_127017791.1, 214 aa)
Not found in this genome: Zwf (COG0364), Pgl (COG0363), Gnd (COG0362), RpiA (COG0120), TktA (COG0021)
